Solute transport > carrier-mediated transport > maltose transporter (MEX)
Cucumis sativus L., MapMan bin assignment (PLAZA 5.0)

Identifier: 24.2.14
Parent bin: Solute transport > carrier-mediated transport

Genes assigned to this bin (1):
- CsaV3_2G035860
